Pyridoxine 5'-phosphate biosynthesis in Phenylobacterium haematophilum

Class: Cofactor biosynthesis. Proteins placed by automatic annotation (unreviewed entries).

Sub-pathway: pyridoxine 5'-phosphate from D-erythrose 4-phosphate
Step 4 of 5: 4-hydroxythreonine-4-phosphate dehydrogenase (EC 1.1.1.262). Genes: pdxA (GGQ61_000641, A0A839ZV72)
  4-(phosphooxy)-L-threonine + NAD(+) = 3-amino-2-oxopropyl phosphate + CO2 + NADH [RHEA:32275]
Step 5 of 5: pyridoxine 5'-phosphate synthase (EC 2.6.99.2). Genes: pdxJ (GGQ61_001024, A0A839ZYW4)
  3-amino-2-oxopropyl phosphate + 1-deoxy-D-xylulose 5-phosphate = pyridoxine 5'-phosphate + phosphate + 2 H2O + H(+) [RHEA:15265]
